Naphthalene degradation - Streptantibioticus cattleyicolor NRRL 8057 = DSM 46488
KEGG pathway sct00626
Organism: Streptantibioticus cattleyicolor NRRL 8057 = DSM 46488 (Prokaryotes > Bacteria > Actinomycetota > Streptantibioticus)
The steps and any description are KEGG's general ones. This genome's genes are matched to them by orthology.
Class: Metabolism > Xenobiotics biodegradation and metabolism

## Reactions
1-Hydroxymethylnaphthalene => 1-Naphthaldehyde. 1-Hydroxymethylnaphthalene + NAD+ <=> 1-Naphthaldehyde + NADH + H+ (R06917, EC 1.1.1.1). Catalysed by S-(hydroxymethyl)glutathione dehydrogenase / alcohol dehydrogenase: SCAT_0915, SCAT_1392; alcohol dehydrogenase, propanol-preferring: SCAT_5529.
(2-Naphthyl)methanol => 2-Naphthaldehyde. (2-Naphthyl)methanol + NAD+ <=> 2-Naphthaldehyde + NADH + H+ (R06927, EC 1.1.1.1). Catalysed by S-(hydroxymethyl)glutathione dehydrogenase / alcohol dehydrogenase: SCAT_0915, SCAT_1392; alcohol dehydrogenase, propanol-preferring: SCAT_5529.
